Trehalose biosynthesis in Chitinophaga silvisoli

Class: Glycan biosynthesis. Proteins placed by automatic annotation (unreviewed entries).

Other members. Genes: treZ (DXN04_17585, A0A3E1P0S3), treZ (DXN04_05110, A0A3E1P9L7)
